L-cysteine biosynthesis in Ruminiclostridium hungatei

Class: Amino-acid biosynthesis. Proteins placed by automatic annotation (unreviewed entries).

Sub-pathway: L-cysteine from L-serine
Step 1 of 2: serine O-acetyltransferase (EC 2.3.1.30). Genes: cysE (CLHUN_04040, A0A1V4SRL6)
  L-serine + acetyl-CoA = O-acetyl-L-serine + CoA [RHEA:24560]
Step 2 of 2: cysteine synthase (EC 2.5.1.47). Genes: cysK1_3 (CLHUN_22630, A0A1V4SJ44), cysK1_2 (CLHUN_20180, A0A1V4SJN6), cysK1_1 (CLHUN_16250, A0A1V4SLF5)
  O-acetyl-L-serine + hydrogen sulfide = L-cysteine + acetate [RHEA:14829]
